UMP biosynthesis via salvage pathway in Petrotoga mobilis SJ95

Class: Pyrimidine metabolism. Proteins placed by automatic annotation (unreviewed entries).

Sub-pathway: UMP from uracil
Step 1 of 1: uracil phosphoribosyltransferase (EC 2.4.2.9). Genes: upp (Pmob_1787, A9BIY8)
  UMP + diphosphate = 5-phospho-alpha-D-ribose 1-diphosphate + uracil [RHEA:13017]
